1,2-propanediol degradation in Carnobacterium maltaromaticum LMA28

Class: Polyol metabolism. Proteins placed by automatic annotation (unreviewed entries).

Member: phosphate propanoyltransferase (EC 2.3.1.222). Genes: BN424_444 (K8E220)
  propanoyl-CoA + phosphate = propanoyl phosphate + CoA [RHEA:28046]
